A KEGG organism pathway
Organism: Pseudarthrobacter sp. NIBRBAC000502771 (Prokaryotes > Bacteria > Actinomycetota > Pseudarthrobacter)
Genes are placed on KEGG's reference pathway by orthology. The organism may not use every step.

Reaction sequence 1:
1. Pyruvate => (S)-2-Acetolactate. (S)-2-Acetolactate + CO2 <=> 2 Pyruvate (R00226, EC 2.2.1.6). Catalysed by acetolactate synthase I/II/III large subunit: NIBR502771_00445, NIBR502771_01600, NIBR502771_12950, NIBR502771_20435; acetolactate synthase I/III small subunit: ilvN (NIBR502771_12955).
2. (S)-2-Acetolactate <=> 3-Hydroxy-3-methyl-2-oxobutanoic acid (R05071, EC 1.1.1.86). Catalysed by ketol-acid reductoisomerase: ilvC (NIBR502771_12960).
3. 3-Hydroxy-3-methyl-2-oxobutanoic acid <=> (R)-2,3-Dihydroxy-3-methylbutanoate. (R)-2,3-Dihydroxy-3-methylbutanoate + NADP+ <=> 3-Hydroxy-3-methyl-2-oxobutanoic acid + NADPH + H+ (R04440, EC 1.1.1.86). Catalysed by ketol-acid reductoisomerase: ilvC.
  Alternative to steps 2-3: (S)-2-Acetolactate => (R)-2,3-Dihydroxy-3-methylbutanoate. (R)-2,3-Dihydroxy-3-methylbutanoate + NADP+ <=> (S)-2-Acetolactate + NADPH + H+ (R04439, EC 1.1.1.86). Catalysed by ketol-acid reductoisomerase: ilvC.
4. (R)-2,3-Dihydroxy-3-methylbutanoate => 3-Methyl-2-oxobutanoic acid. (R)-2,3-Dihydroxy-3-methylbutanoate <=> 3-Methyl-2-oxobutanoic acid + H2O (R04441, EC 4.2.1.9). Catalysed by dihydroxy-acid dehydratase: ilvD (NIBR502771_08000), ilvD (NIBR502771_12945).
5. 3-Methyl-2-oxobutanoic acid => L-Valine. L-Valine + 2-Oxoglutarate <=> 3-Methyl-2-oxobutanoic acid + L-Glutamate (R01214, EC 2.6.1.42). Catalysed by branched-chain amino acid aminotransferase: NIBR502771_13010.
6. New starting compound: 2-Oxobutanoate => (S)-2-Aceto-2-hydroxybutanoate. Pyruvate + 2-Oxobutanoate <=> (S)-2-Aceto-2-hydroxybutanoate + CO2 (R08648, EC 2.2.1.6). Catalysed by acetolactate synthase I/II/III large subunit: NIBR502771_00445, NIBR502771_01600, NIBR502771_12950, NIBR502771_20435; acetolactate synthase I/III small subunit: ilvN.
7. (S)-2-Aceto-2-hydroxybutanoate <=> (R)-3-Hydroxy-3-methyl-2-oxopentanoate (R05069, EC 1.1.1.86). Catalysed by ketol-acid reductoisomerase: ilvC.
8. (R)-3-Hydroxy-3-methyl-2-oxopentanoate <=> (R)-2,3-Dihydroxy-3-methylpentanoate. (R)-2,3-Dihydroxy-3-methylpentanoate + NADP+ <=> (R)-3-Hydroxy-3-methyl-2-oxopentanoate + NADPH + H+ (R05068, EC 1.1.1.86). Catalysed by ketol-acid reductoisomerase: ilvC.
9. (R)-2,3-Dihydroxy-3-methylpentanoate => (S)-3-Methyl-2-oxopentanoic acid. (R)-2,3-Dihydroxy-3-methylpentanoate <=> (S)-3-Methyl-2-oxopentanoic acid + H2O (R05070, EC 4.2.1.9). Catalysed by dihydroxy-acid dehydratase: ilvD.
10. (S)-3-Methyl-2-oxopentanoic acid => L-Isoleucine. L-Isoleucine + 2-Oxoglutarate <=> (S)-3-Methyl-2-oxopentanoic acid + L-Glutamate (R02199, EC 2.6.1.42). Catalysed by branched-chain amino acid aminotransferase: NIBR502771_13010.

Reaction sequence 2:
1. 3-Methyl-2-oxobutanoic acid + Acetyl-CoA => alpha-Isopropylmalate. alpha-Isopropylmalate + CoA <=> Acetyl-CoA + 3-Methyl-2-oxobutanoic acid + H2O (R01213, EC 2.3.3.13). Catalysed by 2-isopropylmalate synthase: leuA (NIBR502771_14650).
2. alpha-Isopropylmalate <=> (2R,3S)-3-Isopropylmalate. alpha-Isopropylmalate <=> 2-Isopropylmaleate + H2O (R03968, EC 4.2.1.33). Catalysed by 3-isopropylmalate/(R)-2-methylmalate dehydratase large subunit: leuC (NIBR502771_13075); 3-isopropylmalate/(R)-2-methylmalate dehydratase small subunit: leuD (NIBR502771_13080). Then: (2R,3S)-3-Isopropylmalate <=> 2-Isopropylmaleate + H2O (R04001, EC 4.2.1.33). Catalysed by 3-isopropylmalate/(R)-2-methylmalate dehydratase large subunit: leuC; 3-isopropylmalate/(R)-2-methylmalate dehydratase small subunit: leuD.
3. (2R,3S)-3-Isopropylmalate => 4-Methyl-2-oxopentanoate. (2R,3S)-3-Isopropylmalate + NAD+ <=> (2S)-2-Isopropyl-3-oxosuccinate + NADH + H+ (R04426, EC 1.1.1.85). Catalysed by 3-isopropylmalate dehydrogenase: NIBR502771_13005. Then: 4-Methyl-2-oxopentanoate + CO2 <=> (2S)-2-Isopropyl-3-oxosuccinate (R01652). Non-enzymatic.

Reaction sequence 3 (genes listed for only part of it):
1. Pyruvate => (R)-2-Methylmalate. Reaction R07399. No gene is listed for this step.
2. (R)-2-Methylmalate => 2-Methylmaleate. (R)-2-Methylmalate <=> 2-Methylmaleate + H2O (R03896, EC 4.2.1.35). Catalysed by 3-isopropylmalate/(R)-2-methylmalate dehydratase large subunit: leuC; 3-isopropylmalate/(R)-2-methylmalate dehydratase small subunit: leuD.
3. 2-Methylmaleate => D-erythro-3-Methylmalate. 2-Methylmaleate + H2O <=> D-erythro-3-Methylmalate (R03898, EC 4.2.1.35). Catalysed by 3-isopropylmalate/(R)-2-methylmalate dehydratase large subunit: leuC; 3-isopropylmalate/(R)-2-methylmalate dehydratase small subunit: leuD.
4. D-erythro-3-Methylmalate => 2-Oxobutanoate. 2-Oxobutanoate + CO2 + NADH + H+ <=> D-erythro-3-Methylmalate + NAD+ (R00994, EC 1.1.1.85). Catalysed by 3-isopropylmalate dehydrogenase: NIBR502771_13005.

Further reactions:
  L-Threonine => 2-Oxobutanoate. L-Threonine <=> 2-Oxobutanoate + Ammonia (R00996, EC 4.3.1.19). Catalysed by threonine dehydratase: NIBR502771_07625, NIBR502771_19645.
  3-Methyl-2-oxobutanoic acid <=> L-Valine. L-Valine + Pyruvate <=> 3-Methyl-2-oxobutanoic acid + L-Alanine (R01215, EC 2.6.1.66). Catalysed by alanine-synthesizing transaminase: NIBR502771_05745, NIBR502771_11490.
  L-Leucine <=> 4-Methyl-2-oxopentanoate. L-Leucine + 2-Oxoglutarate <=> 4-Methyl-2-oxopentanoate + L-Glutamate (R01090, EC 2.6.1.42). Catalysed by branched-chain amino acid aminotransferase: NIBR502771_13010.

This pathway is Valine, leucine and isoleucine biosynthesis - Pseudarthrobacter sp. NIBRBAC000502771.
KEGG pathway psni00290
Class: Metabolism > Amino acid metabolism

Modules complete in this genome:
  Valine/isoleucine biosynthesis, pyruvate => valine / 2-oxobutanoate => isoleucine (M00019)
  Isoleucine biosynthesis, threonine => 2-oxobutanoate => isoleucine (M00570)
  Leucine biosynthesis, 2-oxoisovalerate => 2-oxoisocaproate (M00432)
